LOC107777142 targets (part 2 of 11)
Nicotiana tabacum, PlantRegMap

Genes with the motif in their promoter, continued:
LOC107765887, LOC107765888, LOC107765889, LOC107765890, LOC107765892, LOC107765893, LOC107765895, LOC107765903, LOC107765907, LOC107765911, LOC107765913, LOC107765917, LOC107765920, LOC107765921, LOC107765922, LOC107765932, LOC107765937, LOC107765939, LOC107765955, LOC107765957, LOC107765961, LOC107765962, LOC107765967, LOC107765971, LOC107765974,
LOC107765975, LOC107765977, LOC107765981, LOC107765982, LOC107765984, LOC107765993, LOC107765994, LOC107766006, LOC107766007, LOC107766014, LOC107766025, LOC107766032, LOC107766039, LOC107766051, LOC107766056, LOC107766058, LOC107766061, LOC107766068, LOC107766079, LOC107766082, LOC107766083, LOC107766085, LOC107766097, LOC107766099, LOC107766105,
LOC107766106, LOC107766107, LOC107766112, LOC107766116, LOC107766117, LOC107766126, LOC107766131, LOC107766134, LOC107766135, LOC107766140, LOC107766143, LOC107766148, LOC107766152, LOC107766153, LOC107766154, LOC107766155, LOC107766159, LOC107766167, LOC107766168, LOC107766177, LOC107766178, LOC107766188, LOC107766190, LOC107766192, LOC107766198,
LOC107766205, LOC107766206, LOC107766207, LOC107766210, LOC107766213, LOC107766218, LOC107766219, LOC107766227, LOC107766233, LOC107766235, LOC107766238, LOC107766240, LOC107766242, LOC107766245, LOC107766250, LOC107766252, LOC107766255, LOC107766256, LOC107766260, LOC107766272, LOC107766273, LOC107766276, LOC107766287, LOC107766288, LOC107766289,
LOC107766290, LOC107766295, LOC107766297, LOC107766299, LOC107766302, LOC107766304, LOC107766320, LOC107766321, LOC107766322, LOC107766323, LOC107766326, LOC107766332, LOC107766338, LOC107766344, LOC107766346, LOC107766349, LOC107766357, LOC107766360, LOC107766364, LOC107766366, LOC107766367, LOC107766369, LOC107766370, LOC107766372, LOC107766373,
LOC107766382, LOC107766385, LOC107766387, LOC107766389, LOC107766390, LOC107766391, LOC107766395, LOC107766396, LOC107766399, LOC107766400, LOC107766401, LOC107766404, LOC107766409, LOC107766414, LOC107766415, LOC107766416, LOC107766421, LOC107766422, LOC107766423, LOC107766424, LOC107766429, LOC107766430, LOC107766432, LOC107766441, LOC107766443,
LOC107766445, LOC107766448, LOC107766449, LOC107766452, LOC107766459, LOC107766460, LOC107766461, LOC107766463, LOC107766464, LOC107766481, LOC107766486, LOC107766488, LOC107766489, LOC107766493, LOC107766495, LOC107766500, LOC107766503, LOC107766518, LOC107766519, LOC107766524, LOC107766526, LOC107766527, LOC107766529, LOC107766532, LOC107766533,
LOC107766534, LOC107766538, LOC107766543, LOC107766546, LOC107766549, LOC107766552, LOC107766567, LOC107766569, LOC107766571, LOC107766575, LOC107766580, LOC107766585, LOC107766591, LOC107766592, LOC107766596, LOC107766599, LOC107766601, LOC107766604, LOC107766607, LOC107766614, LOC107766615, LOC107766617, LOC107766618, LOC107766620, LOC107766631,
LOC107766632, LOC107766640, LOC107766642, LOC107766648, LOC107766662, LOC107766663, LOC107766665, LOC107766666, LOC107766669, LOC107766675, LOC107766676, LOC107766679, LOC107766680, LOC107766682, LOC107766690, LOC107766695, LOC107766697, LOC107766698, LOC107766701, LOC107766702, LOC107766716, LOC107766719, LOC107766721, LOC107766726, LOC107766729,
LOC107766730, LOC107766733, LOC107766738, LOC107766739, LOC107766742, LOC107766743, LOC107766750, LOC107766753, LOC107766754, LOC107766760, LOC107766762, LOC107766777, LOC107766779, LOC107766782, LOC107766783, LOC107766787, LOC107766793, LOC107766794, LOC107766798, LOC107766801, LOC107766804, LOC107766807, LOC107766814, LOC107766820, LOC107766827,
LOC107766829, LOC107766835, LOC107766840, LOC107766845, LOC107766847, LOC107766854, LOC107766856, LOC107766858, LOC107766860, LOC107766861, LOC107766867, LOC107766868, LOC107766871, LOC107766879, LOC107766889, LOC107766896, LOC107766897, LOC107766900, LOC107766901, LOC107766902, LOC107766905, LOC107766909, LOC107766910, LOC107766911, LOC107766914,
LOC107766924, LOC107766937, LOC107766938, LOC107766950, LOC107766951, LOC107766953, LOC107766954, LOC107766968, LOC107766973, LOC107766978, LOC107766982, LOC107766985, LOC107766986, LOC107766992, LOC107766996, LOC107767000, LOC107767003, LOC107767005, LOC107767026, LOC107767029, LOC107767030, LOC107767043, LOC107767044, LOC107767049, LOC107767052,
LOC107767058, LOC107767059, LOC107767063, LOC107767066, LOC107767069, LOC107767070, LOC107767076, LOC107767082, LOC107767088, LOC107767095, LOC107767098, LOC107767100, LOC107767101, LOC107767102, LOC107767111, LOC107767115, LOC107767122, LOC107767125, LOC107767130, LOC107767135, LOC107767137, LOC107767146, LOC107767148, LOC107767149, LOC107767150,
LOC107767152, LOC107767154, LOC107767155, LOC107767156, LOC107767158, LOC107767159, LOC107767161, LOC107767162, LOC107767163, LOC107767164, LOC107767166, LOC107767168, LOC107767175, LOC107767178, LOC107767185, LOC107767187, LOC107767195, LOC107767204, LOC107767211, LOC107767218, LOC107767220, LOC107767221, LOC107767222, LOC107767227, LOC107767229,
LOC107767230, LOC107767235, LOC107767236, LOC107767237, LOC107767242, LOC107767245, LOC107767246, LOC107767248, LOC107767255, LOC107767257, LOC107767258, LOC107767271, LOC107767272, LOC107767275, LOC107767281, LOC107767283, LOC107767288, LOC107767289, LOC107767293, LOC107767294, LOC107767296, LOC107767297, LOC107767298, LOC107767302, LOC107767303,
LOC107767310, LOC107767316, LOC107767319, LOC107767322, LOC107767323, LOC107767326, LOC107767333, LOC107767334, LOC107767339, LOC107767340, LOC107767345, LOC107767347, LOC107767352, LOC107767355, LOC107767356, LOC107767359, LOC107767362, LOC107767363, LOC107767366, LOC107767367, LOC107767374, LOC107767378, LOC107767382, LOC107767383, LOC107767387,
LOC107767388, LOC107767390, LOC107767395, LOC107767412, LOC107767413, LOC107767419, LOC107767420, LOC107767422, LOC107767423, LOC107767424, LOC107767430, LOC107767431, LOC107767437, LOC107767438, LOC107767444, LOC107767447, LOC107767457, LOC107767458, LOC107767459, LOC107767462, LOC107767464, LOC107767467, LOC107767474, LOC107767476, LOC107767481,
LOC107767494, LOC107767501, LOC107767502, LOC107767505, LOC107767506, LOC107767508, LOC107767509, LOC107767521, LOC107767524, LOC107767525, LOC107767526, LOC107767527, LOC107767538, LOC107767543, LOC107767545, LOC107767547, LOC107767548, LOC107767551, LOC107767563, LOC107767568, LOC107767573, LOC107767575, LOC107767576, LOC107767581, LOC107767587,
LOC107767592, LOC107767595, LOC107767602, LOC107767605, LOC107767606, LOC107767611, LOC107767613, LOC107767614, LOC107767619, LOC107767620, LOC107767622, LOC107767627, LOC107767635, LOC107767642, LOC107767643, LOC107767647, LOC107767650, LOC107767651, LOC107767652, LOC107767654, LOC107767656, LOC107767657, LOC107767662, LOC107767665, LOC107767674,
LOC107767681, LOC107767684, LOC107767687, LOC107767688, LOC107767698, LOC107767702, LOC107767704, LOC107767711, LOC107767715, LOC107767719, LOC107767720, LOC107767723, LOC107767724, LOC107767728, LOC107767729, LOC107767732, LOC107767735, LOC107767746, LOC107767747, LOC107767748, LOC107767757, LOC107767760, LOC107767771, LOC107767779, LOC107767782,
LOC107767785, LOC107767787, LOC107767788, LOC107767790, LOC107767792, LOC107767794, LOC107767796, LOC107767801, LOC107767809, LOC107767811, LOC107767818, LOC107767823, LOC107767824, LOC107767827, LOC107767829, LOC107767830, LOC107767831, LOC107767832, LOC107767834, LOC107767835, LOC107767840, LOC107767843, LOC107767846, LOC107767850, LOC107767851,
LOC107767853, LOC107767860, LOC107767872, LOC107767874, LOC107767877, LOC107767880, LOC107767881, LOC107767883, LOC107767891, LOC107767892, LOC107767894, LOC107767901, LOC107767909, LOC107767916, LOC107767917, LOC107767918, LOC107767926, LOC107767930, LOC107767931, LOC107767936, LOC107767940, LOC107767941, LOC107767945, LOC107767948, LOC107767954,
LOC107767955, LOC107767960, LOC107767963, LOC107767964, LOC107767968, LOC107767971, LOC107767977, LOC107767981, LOC107767982, LOC107767986, LOC107767992, LOC107767993, LOC107767996, LOC107768003, LOC107768005, LOC107768009, LOC107768012, LOC107768015, LOC107768016, LOC107768017, LOC107768018, LOC107768020, LOC107768028, LOC107768033, LOC107768040,
LOC107768042, LOC107768045, LOC107768050, LOC107768053, LOC107768054, LOC107768055, LOC107768061, LOC107768063, LOC107768072, LOC107768073, LOC107768075, LOC107768076, LOC107768081, LOC107768082, LOC107768084, LOC107768085, LOC107768086, LOC107768087, LOC107768088, LOC107768095, LOC107768108, LOC107768112, LOC107768118, LOC107768119, LOC107768126,
LOC107768127, LOC107768133, LOC107768141, LOC107768145, LOC107768147, LOC107768149, LOC107768150, LOC107768152, LOC107768163, LOC107768169, LOC107768174, LOC107768179, LOC107768181, LOC107768184, LOC107768185, LOC107768187, LOC107768192, LOC107768193, LOC107768194, LOC107768196, LOC107768199, LOC107768201, LOC107768203, LOC107768209, LOC107768210,
LOC107768215, LOC107768227, LOC107768233, LOC107768238, LOC107768239, LOC107768240, LOC107768241, LOC107768244, LOC107768247, LOC107768248, LOC107768250, LOC107768256, LOC107768260, LOC107768262, LOC107768265, LOC107768267, LOC107768273, LOC107768275, LOC107768276, LOC107768279, LOC107768283, LOC107768284, LOC107768286, LOC107768292, LOC107768297,
LOC107768316, LOC107768320, LOC107768322, LOC107768323, LOC107768328, LOC107768331, LOC107768340, LOC107768344, LOC107768347, LOC107768356, LOC107768357, LOC107768362, LOC107768364, LOC107768371, LOC107768380, LOC107768381, LOC107768388, LOC107768391, LOC107768392, LOC107768395, LOC107768396, LOC107768399, LOC107768401, LOC107768404, LOC107768406,
LOC107768408, LOC107768410, LOC107768411, LOC107768413, LOC107768414, LOC107768415, LOC107768420, LOC107768421, LOC107768423, LOC107768426, LOC107768432, LOC107768440, LOC107768441, LOC107768442, LOC107768444, LOC107768446, LOC107768463, LOC107768465, LOC107768466, LOC107768468, LOC107768471, LOC107768479, LOC107768487, LOC107768489, LOC107768490,
LOC107768495, LOC107768497, LOC107768500, LOC107768501, LOC107768505, LOC107768506, LOC107768507, LOC107768512, LOC107768515, LOC107768516, LOC107768517, LOC107768519, LOC107768522, LOC107768532, LOC107768537, LOC107768541, LOC107768545, LOC107768548, LOC107768549, LOC107768561, LOC107768563, LOC107768568, LOC107768570, LOC107768586, LOC107768587,
LOC107768596, LOC107768597, LOC107768599, LOC107768601, LOC107768604, LOC107768606, LOC107768615, LOC107768621, LOC107768626, LOC107768633, LOC107768638, LOC107768641, LOC107768642, LOC107768649, LOC107768652, LOC107768653, LOC107768656, LOC107768658, LOC107768659, LOC107768661, LOC107768663, LOC107768664, LOC107768668, LOC107768669, LOC107768682,
LOC107768691, LOC107768692, LOC107768693, LOC107768697, LOC107768698, LOC107768700, LOC107768702, LOC107768703, LOC107768707, LOC107768708, LOC107768709, LOC107768712, LOC107768714, LOC107768717, LOC107768718, LOC107768719, LOC107768723, LOC107768728, LOC107768729, LOC107768740, LOC107768750, LOC107768751, LOC107768755, LOC107768758, LOC107768764,
LOC107768765, LOC107768771, LOC107768774, LOC107768776, LOC107768780, LOC107768786, LOC107768789, LOC107768790, LOC107768794, LOC107768797, LOC107768798, LOC107768807, LOC107768813, LOC107768814, LOC107768817, LOC107768821, LOC107768826, LOC107768827, LOC107768831, LOC107768832, LOC107768836, LOC107768839, LOC107768845, LOC107768846, LOC107768849,
LOC107768852, LOC107768856, LOC107768857, LOC107768859, LOC107768864, LOC107768868, LOC107768870, LOC107768871, LOC107768875, LOC107768884, LOC107768885, LOC107768886, LOC107768889, LOC107768892, LOC107768909, LOC107768912, LOC107768914, LOC107768915, LOC107768916, LOC107768917, LOC107768918, LOC107768926, LOC107768933, LOC107768935, LOC107768942,
LOC107768945, LOC107768947, LOC107768951, LOC107768952, LOC107768953, LOC107768954, LOC107768958, LOC107768960, LOC107768961, LOC107768966, LOC107768972, LOC107768974, LOC107768977, LOC107768979, LOC107768981, LOC107768985, LOC107768988, LOC107768991, LOC107768996, LOC107769001, LOC107769012, LOC107769013, LOC107769015, LOC107769018, LOC107769021,
LOC107769023, LOC107769024, LOC107769028, LOC107769029, LOC107769036, LOC107769037, LOC107769040, LOC107769041, LOC107769042, LOC107769044, LOC107769045, LOC107769046, LOC107769047, LOC107769052, LOC107769055, LOC107769061, LOC107769063, LOC107769066, LOC107769070, LOC107769071, LOC107769077, LOC107769079, LOC107769089, LOC107769098, LOC107769099,
LOC107769101, LOC107769105, LOC107769108, LOC107769112, LOC107769116, LOC107769118, LOC107769119, LOC107769120, LOC107769122, LOC107769127, LOC107769129, LOC107769131, LOC107769133, LOC107769134, LOC107769143, LOC107769147, LOC107769148, LOC107769153, LOC107769159, LOC107769160, LOC107769163, LOC107769170, LOC107769173, LOC107769174, LOC107769176,
LOC107769177, LOC107769178, LOC107769181, LOC107769182, LOC107769183, LOC107769187, LOC107769188, LOC107769191, LOC107769194, LOC107769200, LOC107769205, LOC107769209, LOC107769217, LOC107769218, LOC107769219, LOC107769237, LOC107769238, LOC107769243, LOC107769249, LOC107769250, LOC107769254, LOC107769255, LOC107769256, LOC107769257, LOC107769266,
LOC107769282, LOC107769283, LOC107769288, LOC107769289, LOC107769292, LOC107769295, LOC107769298, LOC107769302, LOC107769303, LOC107769307, LOC107769308, LOC107769310, LOC107769311, LOC107769312, LOC107769314, LOC107769316, LOC107769326, LOC107769330, LOC107769340, LOC107769344, LOC107769349, LOC107769354, LOC107769355, LOC107769363, LOC107769366,
LOC107769367, LOC107769369, LOC107769370, LOC107769373, LOC107769375, LOC107769376, LOC107769377, LOC107769381, LOC107769392, LOC107769394, LOC107769396, LOC107769399, LOC107769401, LOC107769404, LOC107769408, LOC107769409, LOC107769411, LOC107769413, LOC107769414, LOC107769417, LOC107769426, LOC107769429, LOC107769440, LOC107769449, LOC107769451,
LOC107769452, LOC107769453, LOC107769463, LOC107769464, LOC107769473, LOC107769475, LOC107769478, LOC107769481, LOC107769482, LOC107769487, LOC107769500, LOC107769507, LOC107769508, LOC107769515, LOC107769517, LOC107769519, LOC107769521, LOC107769525, LOC107769529, LOC107769538, LOC107769539, LOC107769540, LOC107769544, LOC107769545, LOC107769549,
LOC107769550, LOC107769551, LOC107769555, LOC107769557, LOC107769561, LOC107769569, LOC107769575, LOC107769586, LOC107769591, LOC107769593, LOC107769595, LOC107769596, LOC107769600, LOC107769603, LOC107769604, LOC107769607, LOC107769608, LOC107769611, LOC107769613, LOC107769621, LOC107769628, LOC107769641, LOC107769645, LOC107769646, LOC107769647,
LOC107769652, LOC107769655, LOC107769656, LOC107769657, LOC107769661, LOC107769665, LOC107769668, LOC107769673, LOC107769680, LOC107769683, LOC107769689, LOC107769694, LOC107769696, LOC107769703, LOC107769715, LOC107769717, LOC107769719, LOC107769722, LOC107769724, LOC107769728, LOC107769733, LOC107769735, LOC107769742, LOC107769748, LOC107769749,
LOC107769753, LOC107769756, LOC107769757, LOC107769763, LOC107769767, LOC107769771, LOC107769772, LOC107769773, LOC107769777, LOC107769780, LOC107769784, LOC107769786, LOC107769787, LOC107769788, LOC107769792, LOC107769795, LOC107769802, LOC107769803, LOC107769804, LOC107769805, LOC107769806, LOC107769818, LOC107769819, LOC107769844, LOC107769850,
LOC107769851, LOC107769855, LOC107769856, LOC107769858, LOC107769859, LOC107769861, LOC107769863, LOC107769864, LOC107769867, LOC107769877, LOC107769878, LOC107769883, LOC107769884, LOC107769886, LOC107769894, LOC107769896, LOC107769898, LOC107769900, LOC107769903, LOC107769911, LOC107769918, LOC107769922, LOC107769924, LOC107769928, LOC107769931,
LOC107769939, LOC107769945, LOC107769949, LOC107769952, LOC107769953, LOC107769958, LOC107769963, LOC107769964, LOC107769967, LOC107769975, LOC107769981, LOC107769984, LOC107769987, LOC107770000, LOC107770006, LOC107770007, LOC107770010, LOC107770013, LOC107770014, LOC107770015, LOC107770021, LOC107770029, LOC107770034, LOC107770038, LOC107770039,
LOC107770050, LOC107770054, LOC107770058, LOC107770061, LOC107770062, LOC107770064, LOC107770068, LOC107770071, LOC107770088, LOC107770090, LOC107770096, LOC107770097, LOC107770100, LOC107770103, LOC107770111, LOC107770113, LOC107770114, LOC107770122, LOC107770123, LOC107770125, LOC107770126, LOC107770127, LOC107770129, LOC107770131, LOC107770135,
LOC107770143, LOC107770144, LOC107770146, LOC107770154, LOC107770159, LOC107770161, LOC107770166, LOC107770168, LOC107770173, LOC107770175, LOC107770182, LOC107770183, LOC107770185, LOC107770187, LOC107770196, LOC107770197, LOC107770199, LOC107770206, LOC107770210, LOC107770212, LOC107770215, LOC107770221, LOC107770237, LOC107770238, LOC107770249,
LOC107770252, LOC107770255, LOC107770259, LOC107770260, LOC107770262, LOC107770263, LOC107770266, LOC107770267, LOC107770268, LOC107770270, LOC107770279, LOC107770296, LOC107770299, LOC107770303, LOC107770306, LOC107770310, LOC107770319, LOC107770326, LOC107770328, LOC107770331, LOC107770334, LOC107770335, LOC107770337, LOC107770339, LOC107770341,
LOC107770346, LOC107770347, LOC107770348, LOC107770352, LOC107770353, LOC107770357, LOC107770359, LOC107770366, LOC107770368, LOC107770370, LOC107770371, LOC107770375, LOC107770386, LOC107770387, LOC107770389, LOC107770391, LOC107770392, LOC107770394, LOC107770396, LOC107770398, LOC107770399, LOC107770403, LOC107770407, LOC107770412, LOC107770413,
LOC107770420, LOC107770422, LOC107770423, LOC107770424, LOC107770427, LOC107770430, LOC107770432, LOC107770438, LOC107770445, LOC107770450, LOC107770452, LOC107770453, LOC107770454, LOC107770457, LOC107770468, LOC107770474, LOC107770475, LOC107770476, LOC107770478, LOC107770481, LOC107770485, LOC107770486, LOC107770491, LOC107770493, LOC107770499,
LOC107770503, LOC107770504, LOC107770505, LOC107770507, LOC107770508, LOC107770514, LOC107770515, LOC107770517, LOC107770522, LOC107770525, LOC107770526, LOC107770530, LOC107770532, LOC107770534, LOC107770535, LOC107770541, LOC107770547, LOC107770549, LOC107770551, LOC107770552, LOC107770553, LOC107770554, LOC107770556, LOC107770558, LOC107770559,
LOC107770569, LOC107770574, LOC107770577, LOC107770579, LOC107770581, LOC107770586, LOC107770589, LOC107770594, LOC107770595, LOC107770597, LOC107770609, LOC107770612, LOC107770613, LOC107770623, LOC107770628, LOC107770629, LOC107770634, LOC107770646, LOC107770647, LOC107770652, LOC107770653, LOC107770654, LOC107770655, LOC107770657, LOC107770660,
LOC107770663, LOC107770665, LOC107770666, LOC107770678, LOC107770680, LOC107770681, LOC107770683, LOC107770697, LOC107770703, LOC107770706, LOC107770708, LOC107770711, LOC107770714, LOC107770715, LOC107770718, LOC107770720, LOC107770721, LOC107770723, LOC107770724, LOC107770736, LOC107770739, LOC107770748, LOC107770753, LOC107770765, LOC107770769,
LOC107770771, LOC107770773, LOC107770785, LOC107770788, LOC107770789, LOC107770792, LOC107770797, LOC107770800, LOC107770803, LOC107770804, LOC107770812, LOC107770816, LOC107770817, LOC107770819, LOC107770823, LOC107770828, LOC107770829, LOC107770830, LOC107770831, LOC107770832, LOC107770835, LOC107770841, LOC107770843, LOC107770845, LOC107770849,
LOC107770850, LOC107770855, LOC107770859, LOC107770865, LOC107770867, LOC107770869, LOC107770871, LOC107770877, LOC107770879, LOC107770885, LOC107770886, LOC107770887, LOC107770889, LOC107770898, LOC107770899, LOC107770903, LOC107770907, LOC107770911, LOC107770920, LOC107770922, LOC107770925, LOC107770930, LOC107770931, LOC107770932, LOC107770938,
LOC107770940, LOC107770947, LOC107770948, LOC107770951, LOC107770952, LOC107770953, LOC107770955, LOC107770956, LOC107770957, LOC107770958, LOC107770959, LOC107770962, LOC107770970, LOC107770972, LOC107770979, LOC107770980, LOC107770985, LOC107770986, LOC107770991, LOC107770999, LOC107771007, LOC107771009, LOC107771012, LOC107771014, LOC107771017,
LOC107771019, LOC107771022, LOC107771023, LOC107771027, LOC107771028, LOC107771034, LOC107771036, LOC107771038, LOC107771039, LOC107771041, LOC107771044, LOC107771049, LOC107771054, LOC107771059, LOC107771067, LOC107771069, LOC107771071, LOC107771074, LOC107771075, LOC107771079, LOC107771081, LOC107771082, LOC107771084, LOC107771086, LOC107771087,
LOC107771093, LOC107771101, LOC107771105, LOC107771106, LOC107771111, LOC107771116, LOC107771119, LOC107771120, LOC107771125, LOC107771129, LOC107771143, LOC107771149, LOC107771160, LOC107771165, LOC107771167, LOC107771170, LOC107771171, LOC107771175, LOC107771181, LOC107771184, LOC107771193, LOC107771196, LOC107771197, LOC107771204, LOC107771213,
LOC107771216, LOC107771224, LOC107771225, LOC107771226, LOC107771227, LOC107771231, LOC107771235, LOC107771236, LOC107771240, LOC107771241, LOC107771243, LOC107771244, LOC107771246, LOC107771248, LOC107771250, LOC107771251, LOC107771255, LOC107771256, LOC107771257, LOC107771258, LOC107771260, LOC107771261, LOC107771264, LOC107771265, LOC107771278,
LOC107771280, LOC107771290, LOC107771295, LOC107771299, LOC107771307, LOC107771309, LOC107771310, LOC107771314, LOC107771321, LOC107771323, LOC107771324, LOC107771326, LOC107771329, LOC107771332, LOC107771334, LOC107771335, LOC107771336, LOC107771338, LOC107771339, LOC107771340, LOC107771345, LOC107771348, LOC107771352, LOC107771353, LOC107771357,
LOC107771362, LOC107771368, LOC107771374, LOC107771376, LOC107771377, LOC107771387, LOC107771389, LOC107771391, LOC107771396, LOC107771397, LOC107771401, LOC107771402, LOC107771413, LOC107771414, LOC107771417, LOC107771427, LOC107771428, LOC107771430, LOC107771432, LOC107771435, LOC107771438, LOC107771441, LOC107771444, LOC107771449, LOC107771452,
LOC107771454, LOC107771457, LOC107771462, LOC107771464, LOC107771471, LOC107771473, LOC107771476, LOC107771485, LOC107771486, LOC107771489, LOC107771491, LOC107771496, LOC107771497, LOC107771502, LOC107771508, LOC107771510, LOC107771511, LOC107771513, LOC107771514, LOC107771516, LOC107771527, LOC107771530, LOC107771533, LOC107771537, LOC107771549,
LOC107771559, LOC107771561, LOC107771562, LOC107771567, LOC107771569, LOC107771574, LOC107771579, LOC107771580, LOC107771583, LOC107771584, LOC107771586, LOC107771588, LOC107771589, LOC107771597, LOC107771599, LOC107771608, LOC107771610, LOC107771612, LOC107771614, LOC107771619, LOC107771620, LOC107771624, LOC107771626, LOC107771639, LOC107771644,
LOC107771646, LOC107771649, LOC107771654, LOC107771656, LOC107771657, LOC107771661, LOC107771664, LOC107771666, LOC107771670, LOC107771672, LOC107771686, LOC107771687, LOC107771688, LOC107771690, LOC107771693, LOC107771695, LOC107771697, LOC107771698, LOC107771704, LOC107771711, LOC107771716, LOC107771722, LOC107771724, LOC107771728, LOC107771737,
LOC107771740, LOC107771741, LOC107771742, LOC107771746, LOC107771747, LOC107771749, LOC107771755, LOC107771760, LOC107771765, LOC107771773, LOC107771791, LOC107771794, LOC107771797, LOC107771809, LOC107771822, LOC107771829, LOC107771830, LOC107771832, LOC107771834, LOC107771839, LOC107771844, LOC107771848, LOC107771849, LOC107771851, LOC107771855,
LOC107771866, LOC107771869, LOC107771872, LOC107771876, LOC107771877, LOC107771887, LOC107771889, LOC107771892, LOC107771896, LOC107771902, LOC107771908, LOC107771911, LOC107771923, LOC107771928, LOC107771930, LOC107771931, LOC107771941, LOC107771944, LOC107771949, LOC107771950, LOC107771952, LOC107771954, LOC107771955, LOC107771961, LOC107771971,
LOC107771974, LOC107771977, LOC107771982, LOC107771983, LOC107771986, LOC107771989, LOC107772002, LOC107772006, LOC107772007, LOC107772011, LOC107772012, LOC107772015, LOC107772016, LOC107772025, LOC107772028, LOC107772032, LOC107772033, LOC107772036, LOC107772037, LOC107772038, LOC107772040, LOC107772041, LOC107772049, LOC107772051, LOC107772055,
LOC107772063, LOC107772075, LOC107772082, LOC107772085, LOC107772088, LOC107772089, LOC107772091, LOC107772093, LOC107772098, LOC107772105, LOC107772107, LOC107772113, LOC107772118, LOC107772119, LOC107772124, LOC107772126, LOC107772143, LOC107772155, LOC107772157, LOC107772162, LOC107772166, LOC107772168, LOC107772170, LOC107772171, LOC107772172,
LOC107772173, LOC107772176, LOC107772177, LOC107772180, LOC107772184, LOC107772186, LOC107772187, LOC107772189, LOC107772191, LOC107772192, LOC107772193, LOC107772194, LOC107772200, LOC107772207, LOC107772208, LOC107772209, LOC107772214, LOC107772218, LOC107772219, LOC107772221, LOC107772223, LOC107772231, LOC107772232, LOC107772233, LOC107772238,
LOC107772239, LOC107772243, LOC107772251, LOC107772253, LOC107772254, LOC107772261, LOC107772263, LOC107772264, LOC107772268, LOC107772271, LOC107772273, LOC107772279, LOC107772280, LOC107772291, LOC107772310, LOC107772318, LOC107772321, LOC107772328, LOC107772331, LOC107772333, LOC107772349, LOC107772350, LOC107772352, LOC107772359, LOC107772369,
LOC107772372, LOC107772373, LOC107772374, LOC107772376, LOC107772377, LOC107772382, LOC107772383, LOC107772389, LOC107772399, LOC107772401, LOC107772406, LOC107772409, LOC107772416, LOC107772418, LOC107772422, LOC107772431, LOC107772437, LOC107772446, LOC107772455, LOC107772464, LOC107772472, LOC107772473, LOC107772475, LOC107772476, LOC107772478,
LOC107772481, LOC107772482, LOC107772485, LOC107772488, LOC107772508, LOC107772515, LOC107772525, LOC107772538, LOC107772553, LOC107772562, LOC107772575, LOC107772579, LOC107772581, LOC107772583, LOC107772600, LOC107772604, LOC107772607, LOC107772611, LOC107772617, LOC107772619, LOC107772627, LOC107772630, LOC107772631, LOC107772634, LOC107772640,
LOC107772646, LOC107772654, LOC107772660, LOC107772668, LOC107772672, LOC107772674, LOC107772705, LOC107772714, LOC107772719, LOC107772732, LOC107772744, LOC107772753, LOC107772754, LOC107772756, LOC107772757, LOC107772763, LOC107772764, LOC107772773, LOC107772781, LOC107772787, LOC107772789, LOC107772792, LOC107772805, LOC107772812, LOC107772813
